A KEGG organism pathway
Organism: Verrucosispora sp. NA02020 (Prokaryotes > Bacteria > Actinomycetota > Micromonospora)
Derived from the reference map by orthology, which does not show that the pathway is active here.

Reaction sequence 1:
1. L-Aspartate => Iminoaspartate. L-Aspartate + Oxygen <=> Iminoaspartate + Hydrogen peroxide (R00481, EC 1.4.3.16). Catalysed by L-aspartate oxidase: HUT12_30290.
2. Iminoaspartate => Quinolinate. Quinolinate + 2 H2O + Orthophosphate <=> Iminoaspartate + Glycerone phosphate (R04292, EC 2.5.1.72). Catalysed by quinolinate synthase: nadA (HUT12_24790).
3. Quinolinate => Nicotinate D-ribonucleotide. Nicotinate D-ribonucleotide + Diphosphate + CO2 <=> Quinolinate + 5-Phospho-alpha-D-ribose 1-diphosphate (R03348, EC 2.4.2.19). Catalysed by nicotinate-nucleotide pyrophosphorylase (carboxylating): nadC (HUT12_30285).
4. Nicotinate D-ribonucleotide <=> Deamino-NAD+. ATP + Nicotinate D-ribonucleotide <=> Diphosphate + Deamino-NAD+ (R03005, EC 2.7.7.1, 2.7.7.18). Catalysed by nicotinate-nucleotide adenylyltransferase: HUT12_29295; HTH-type transcriptional regulator, transcriptional repressor of NAD biosynthesis genes: HUT12_23795.
5. Deamino-NAD+ => NAD+. ATP + Deamino-NAD+ + L-Glutamine + H2O <=> AMP + Diphosphate + NAD+ + L-Glutamate (R00257, EC 6.3.5.1). Catalysed by NAD+ synthase (glutamine-hydrolysing): HUT12_21120, HUT12_25075.

Further reactions:
  Maleamate => Maleic acid. Maleic acid + Ammonia <=> Maleamate + H2O (R03540, EC 3.5.1.107). Catalysed by maleamate amidohydrolase: HUT12_12500.
  Maleic acid <=> Fumarate (R01087, EC 5.2.1.1). Catalysed by maleate isomerase: HUT12_12140.
  Succinate semialdehyde => Succinate. Succinate semialdehyde + NAD+ + H2O <=> Succinate + NADH + H+ (R00713, EC 1.2.1.16, 1.2.1.24). Catalysed by succinate-semialdehyde dehydrogenase / glutarate-semialdehyde dehydrogenase: HUT12_10285, HUT12_14775, HUT12_26655; succinate-semialdehyde dehydrogenase: HUT12_14940.
  Succinate semialdehyde => Succinate. Succinate semialdehyde + NADP+ + H2O <=> Succinate + NADPH + H+ (R00714, EC 1.2.1.16, 1.2.1.79). Catalysed by succinate-semialdehyde dehydrogenase / glutarate-semialdehyde dehydrogenase: HUT12_10285, HUT12_14775, HUT12_26655; succinate-semialdehyde dehydrogenase: HUT12_14940.
  Nicotinate D-ribonucleotide <=> Nicotinate. Nicotinate D-ribonucleotide + Diphosphate + ADP + Orthophosphate <=> Nicotinate + 5-Phospho-alpha-D-ribose 1-diphosphate + ATP + H2O + H+ (R01724, EC 6.3.4.21). Catalysed by nicotinate phosphoribosyltransferase: HUT12_06850.
  Nicotinate D-ribonucleotide => Nicotinate D-ribonucleoside. Nicotinate D-ribonucleotide + H2O <=> Nicotinate D-ribonucleoside + Orthophosphate (R03346, EC 3.1.3.5). Catalysed by 5'-nucleotidase: HUT12_31270; 5'-nucleotidase: HUT12_22295; 5'/3'-nucleotidase: HUT12_25500.
  Nicotinate D-ribonucleoside <=> Nicotinate. Nicotinate D-ribonucleoside + Orthophosphate <=> Nicotinate + alpha-D-Ribose 1-phosphate + H+ (R02295, EC 2.4.2.1). Catalysed by purine-nucleoside phosphorylase: deoD (HUT12_30930).
  Deamino-NAD+ => Nicotinate D-ribonucleotide. Deamino-NAD+ + H2O <=> AMP + Nicotinate D-ribonucleotide (R03004, EC 3.6.1.22). Catalysed by NAD+ diphosphatase: nudC (HUT12_27475).
  Nicotinamide => Nicotinate. Nicotinamide + H2O <=> Nicotinate + Ammonia (R01268, EC 3.5.1.19). Catalysed by nicotinamidase/pyrazinamidase: HUT12_06845.
  NAD+ => Nicotinamide D-ribonucleotide. NAD+ + H2O <=> AMP + Nicotinamide D-ribonucleotide (R00103, EC 3.6.1.22). Catalysed by NAD+ diphosphatase: nudC.
  Nicotinamide D-ribonucleotide <=> NAD+. ATP + Nicotinamide D-ribonucleotide <=> Diphosphate + NAD+ (R00137, EC 2.7.7.1, 2.7.7.18). Catalysed by nicotinate-nucleotide adenylyltransferase: HUT12_29295; HTH-type transcriptional regulator, transcriptional repressor of NAD biosynthesis genes: HUT12_23795.
  NAD+ => NADP+. ATP + NAD+ <=> ADP + NADP+ (R00104, EC 2.7.1.23). Catalysed by NAD+ kinase: HUT12_10040, HUT12_11460.
  NAD+ <=> NADP+. NADPH + NAD+ <=> NADP+ + NADH (R00112, EC 1.6.1.1). Catalysed by NAD(P) transhydrogenase: sthA (HUT12_16270).
  Nicotinamide D-ribonucleotide => Nicotinate D-ribonucleotide. Nicotinamide D-ribonucleotide + H2O <=> Nicotinate D-ribonucleotide + Ammonia (R02322, EC 3.5.1.42). Catalysed by nicotinamide-nucleotide amidase: HUT12_08395.
  Nicotinamide D-ribonucleotide => Nicotinamide-beta-riboside. Nicotinamide D-ribonucleotide + H2O <=> Nicotinamide-beta-riboside + Orthophosphate (R02323, EC 3.1.3.5). Catalysed by 5'-nucleotidase: HUT12_31270; 5'-nucleotidase: HUT12_22295; 5'/3'-nucleotidase: HUT12_25500.
  Nicotinamide-beta-riboside <=> Nicotinamide. Nicotinamide-beta-riboside + Orthophosphate <=> Nicotinamide + alpha-D-Ribose 1-phosphate (R02294, EC 2.4.2.1). Catalysed by purine-nucleoside phosphorylase: deoD.
  Nicotinamide-beta-riboside => Nicotinamide D-ribonucleotide. ATP + Nicotinamide-beta-riboside <=> ADP + Nicotinamide D-ribonucleotide (R02324, EC 2.7.1.22). Catalysed by HTH-type transcriptional regulator, transcriptional repressor of NAD biosynthesis genes: HUT12_23795.

This pathway is Nicotinate and nicotinamide metabolism - Verrucosispora sp. NA02020.
KEGG pathway ver00760
Class: Metabolism > Metabolism of cofactors and vitamins

Modules complete in this genome:
  NAD biosynthesis, aspartate => quinolinate => NAD (M00115)
